Pathway: Quorum sensing - Vibrio cholerae O1 O395
KEGG pathway vco02024
Organism: Vibrio cholerae O1 O395 (Prokaryotes > Bacteria > other Gammaproteobacteria > Vibrio)
Derived from the reference map by orthology, which does not show that the pathway is active here.
Class: Cellular Processes > Cellular community - prokaryotes

Quorum sensing (QS) is a regulatory system that allows bacteria to share information about cell density and adjust gene expression accordingly. All QS bacteria produce and release chemical signal molecules called autoinducers (AIs) that increase in concentration as a function of cell density. The most commonly studied AIs belong to one of the following three categories: acylated homoserine lactones, also referred to as AI-1, used by Gram-negative bacteria; peptide signals, used by Gram-positive bacteria; and AI-2, used by both Gram-negative and Gram-positive bacteria. QS can be divided into at least 4 steps: production of AIs by the bacterial cell; release of AIs, either actively or passively, into the surrounding environment; recognition of AIs by specific receptors; and leading to changes in gene regulation once they exceed a threshold concentration. The processes controlled by QS include virulence, competence, conjugation, antibiotic production, motility, sporulation, and biofilm formation.

Interactions and regulation (reference wiring, genes placed by orthology)
* Key: -> activation, -| inhibition, => induced expression, =| repressed expression, --- binding, -+- dissociation, ..> indirect effect, -/- lost interaction, ... state change.
* luxS is linked to the complex of luxQ + luxP via AI-2
* the complex of luxQ + luxP -> luxU (phosphorylation)
* luxU -> luxO (phosphorylation)
* VC0395_0456 [cqsA] is linked to luxN via CAI-1
* luxN -> luxU (phosphorylation)
* VC0395_A2223 [aphA] =| VC0395_A0115 [hapR]/VC0395_A0116 [hapR]
* VC0395_0140 [qseC] -> VC0395_0139 [qseB]; VC0395_0465 [kdpE] (phosphorylation)
* VC0395_0139 [qseB] =| uhpB; uhpA
* luxS is linked to R-THMF (relation type not given)
* uhpB -> uhpA (phosphorylation)
* VC0395_A2191 [crp] => VC0395_A2788 [zur]

Genes
* luxS (VC0395_A0091): autoinducer-2 production protein [K07173; EC 4.4.1.21]
* luxP (VC0395_0673): luxP protein [K10910]
* luxQ (VC0395_0671): sensor histidine kinase LuxQ [K10909; EC 2.7.13.3, 3.1.3.-]
* VC0395_0456: aminotransferase, class II [K10915; EC 2.3.-.-]
* luxN (VC0395_0455): sensor histidine kinase/response regulator LuxN [K10916; EC 2.7.13.3, 3.1.3.-]
* luxU (VC0395_A0543): phosphorelay protein [K10911]
* luxO (VC0395_A0541): LuxO repressor protein [K10912]
* VC0395_A2758: putative host factor-I [K03666]
* VC0395_A0115: hemagglutinin/protease regulatory protein [K10913]
* VC0395_A0116: hemagglutinin/protease regulatory protein [K10913]
* VC0395_A2223: conserved hypothetical protein [K10917]
* trpE (VC0395_A0796): anthranilate synthase component I [K01657; EC 4.1.3.27]
* trpG (VC0395_A0795): anthranilate synthase component II [K01658; EC 4.1.3.27]
* aroH (VC0395_A1114): phospho-2-dehydro-3-deoxyheptonate aldolase, trp-sensitive [K01626; EC 2.5.1.54]
* aroF (VC0395_A0226): phospho-2-dehydro-3-deoxyheptonate aldolase, tyr-sensitive [K01626; EC 2.5.1.54]
* aroG (VC0395_0205): phospho-2-dehydro-3-deoxyheptonate aldolase, phe-sensitive [K01626; EC 2.5.1.54]
* VC0395_0140: sensor histidine kinase [K07645; EC 2.7.13.3]
* VC0395_0139: DNA-binding response regulator [K07666]
* VC0395_0465: DNA-binding response regulator [K07667]
* uhpB (VC0395_0623): sensor protein UhpB [K20263; EC 2.7.13.3]
* uhpA (VC0395_0622): transcriptional regulator UhpA [K20264]
* VC0395_A1227: cadherin domain protein [K20276]
* fadD (VC0395_A1570): long-chain-fatty-acid--CoA ligase [K01897; EC 6.2.1.3]
* VC0395_A2060: putative long-chain-fatty-acid--CoA ligase [K01897; EC 6.2.1.3]
* VC0395_A1920: putative long-chain-fatty-acid--CoA ligase [K01897; EC 6.2.1.3]
* rfbL (VC0395_A2629): rfbL protein [K01897; EC 6.2.1.3]
* VC0395_A2191: cyclic AMP receptor protein [K10914]
* VC0395_A2788: putative zinc uptake regulation protein [K09823]
* ribA (VC0395_A0882): GTP cyclohydrolase II [K01497; EC 3.5.4.25]
* ribD (VC0395_A1861): riboflavin biosynthesis protein RibD [K11752; EC 3.5.4.26, 1.1.1.193]
* oppA (VC0395_A0609): oligopeptide ABC transporter, periplasmic oligopeptide-binding protein [K15580]
* oppB (VC0395_A0610): oligopeptide ABC transporter, permease protein [K15581]
* oppC (VC0395_A0611): oligopeptide ABC transporter, permease protein [K15582]
* oppD (VC0395_A0612): oligopeptide ABC transporter, ATP-binding protein [K15583]
* VC0395_0261: ABC transporter, ATP-binding protein [K10823]
* oppF (VC0395_A0613): oligopeptide ABC transporter, ATP-binding protein [K10823]
* VC0395_0145: ABC transporter, periplasmic substrate-binding protein [K02035]
* VC0395_A0149: peptide ABC transporter, periplasmic peptide-binding protein [K02035]
* VC0395_A2564: peptide ABC transporter, periplasmic peptide-binding protein [K02035]
* VC0395_0144: ABC transporter, permease protein [K02033]
* VC0395_A0148: peptide ABC transporter, permease protein [K02033]
* VC0395_A2565: peptide ABC transporter, permease protein [K02033]
* VC0395_0143: ABC transporter, permease protein [K02034]
* VC0395_A2566: peptide ABC transporter, permease protein [K02034]
* VC0395_A0147: peptide ABC transporter, permease protein [K02034]
* VC0395_0142: ABC transporter, ATP-binding protein [K02031]
* VC0395_A2563: peptide ABC transporter, ATP-binding protein [K02031]
* VC0395_A0146: peptide ABC transporter, ATP-binding protein [K02031]
* VC0395_A0145: peptide ABC transporter, ATP-binding protein [K02032]
* yidC (VC0395_A2514): inner membrane protein, 60 kDa [K03217]
* VC0395_A2341: alkaline serine protease [K14645; EC 3.4.21.-]
* secE (VC0395_A2724): preprotein translocase, SecE subunit [K03073]
* secG (VC0395_A0169): preprotein translocase, SecG subunit [K03075]
* secY (VC0395_A2154): preprotein translocase, SecY subunit [K03076]
* VC0395_A0271: conserved hypothetical protein [K03210]
* secA (VC0395_A1972): preprotein translocase, SecA subunit [K03070; EC 7.4.2.8]
* ftsY (VC0395_A2374): signal recognition particle-docking protein FtsY [K03110]
* secB (VC0395_A2227): protein-transport protein SecB [K03071]
* ffh (VC0395_A0094): signal recognition particle protein [K03106; EC 3.6.5.4]
